XMP biosynthesis via de novo pathway in Sulfurimonas denitrificans DSM 1251

Class: Purine metabolism. Proteins placed by automatic annotation (unreviewed entries).

Sub-pathway: XMP from IMP
Step 1 of 1: IMP dehydrogenase (EC 1.1.1.205). Genes: guaB (Suden_0770, Q30SI2)
  IMP + NAD(+) + H2O = XMP + NADH + H(+) [RHEA:11708]
